# Coenzyme metabolism > NAD/NADP biosynthesis > nicotinamide/nicotinate mononucleotide adenylyltransferase

Organism: Calamus simplicifolius
Source: MapMan bin assignment (PLAZA 5.0)

Genes assigned to this bin (1):
- CALSI_Maker00020681

Identifier: 7.9.3
Parent bin: Coenzyme metabolism > NAD/NADP biosynthesis
